Mureine biosynthesis in Archangium gephyra DSM 2261

Genome GCF_001027285.1 (Myxococcota); 11 of 11 orthologous groups present.

- MurA, UDP-N-acetylglucosamine enolpyruvyl transferase (COG0766; EC 2.5.1.7): AA314_RS19275 (WP_047856659.1, 421 aa)
  phosphoenolpyruvate + UDP-N-acetyl-alpha-D-glucosamine = UDP-N-acetyl-3-O-(1-carboxyvinyl)-alpha-D-glucosamine + phosphate
- MurB, UDP-N-acetylmuramate dehydrogenase (COG0812; 1.3.1.98): AA314_RS39135 (WP_047859680.1, 311 aa)
  UDP-N-acetyl-alpha-D-muramate + NADP(+) = UDP-N-acetyl-3-O-(1-carboxyvinyl)-alpha-D-glucosamine + NADPH + H(+)
- MurC, UDP-N-acetylmuramate-alanine ligase (COG0773; EC 6.3.2.8): AA314_RS15570 (WP_047856114.1, 488 aa), AA314_RS39140 (WP_047859681.1, 479 aa)
  UDP-N-acetyl-alpha-D-muramate + L-alanine + ATP = UDP-N-acetyl-alpha-D-muramoyl-L-alanine + ADP + phosphate + H(+)
- MurD, UDP-N-acetylmuramoylalanine-D-glutamate ligase (COG0771; EC 6.3.2.9): AA314_RS39155 (WP_047859684.1, 458 aa)
  UDP-N-acetyl-alpha-D-muramoyl-L-alanine + D-glutamate + ATP = UDP-N-acetyl-alpha-D-muramoyl-L-alanyl-D-glutamate + ADP + phosphate + H(+)
- MurE, UDP-N-acetylmuramyl tripeptide synthase (COG0769; EC 6.3.2.13): AA314_RS08530 (WP_082175028.1, 875 aa), AA314_RS39170 (WP_047859687.1, 505 aa)
  UDP-N-acetyl-alpha-D-muramoyl-L-alanyl-D-glutamate + meso-2,6-diaminopimelate + ATP = UDP-N-acetyl-alpha-D-muramoyl-L-alanyl-gamma-D-glutamyl-meso-2,6-diaminopimelate + ADP + phosphate + H(+)
- MurF, UDP-N-acetylmuramyl pentapeptide synthase (COG0770; EC 6.3.2.10): AA314_RS39165 (WP_047859686.1, 470 aa)
  UDP-N-acetyl-alpha-D-muramoyl-L-alanyl-gamma-D-glutamyl-L-lysine + D-alanyl-D-alanine + ATP = UDP-N-acetyl-alpha-D-muramoyl-L-alanyl-gamma-D-glutamyl-L-lysyl-D-alanyl-D-alanine + ADP + phosphate + H(+)
- Rfe, UDP-N-acetylmuramyl pentapeptide phosphotransferase/UDP-N-acetylglucosamine-1-phosphate transferase (COG0472; EC 2.7.8.13): AA314_RS10335 (WP_047855318.1, 494 aa), AA314_RS39160 (WP_047859685.1, 393 aa)
  UDP-N-acetyl-alpha-D-muramoyl-L-alanyl-gamma-D-glutamyl-L-lysyl-D-alanyl-D-alanine + di-trans,octa-cis-undecaprenyl phosphate = Mur2Ac(oyl-L-Ala-gamma-D-Glu-L-Lys-D-Ala-D-Ala)-di-trans,octa-cis-undecaprenyl diphosphate + UMP
- MurG, UDP-N-acetylglucosamine:LPS N-acetylglucosamine transferase (COG0707; EC 2.4.1.227): AA314_RS39145 (WP_047859682.1, 405 aa)
  Mur2Ac(oyl-L-Ala-gamma-D-Glu-L-Lys-D-Ala-D-Ala)-di-trans,octa-cis-undecaprenyl diphosphate + UDP-N-acetyl-alpha-D-glucosamine = beta-D-GlcNAc-(1->4)-Mur2Ac(oyl-L-Ala-gamma-D-Glu-L-Lys-D-Ala-D-Ala)-di-trans,octa-cis-undecaprenyl diphosphate + UDP + H(+)
- MurI, Glutamate racemase (COG0796; EC 5.1.1.3): AA314_RS40290 (WP_047859863.1, 272 aa)
  L-glutamate = D-glutamate
- DdlA, D-alanine-D-alanine ligase (COG1181; EC 6.3.2.4): AA314_RS08530 (WP_082175028.1, 875 aa), AA314_RS09485 (WP_047855180.1, 360 aa), AA314_RS24100 (WP_047857393.1, 341 aa), AA314_RS29455 (WP_047858223.1, 734 aa), AA314_RS39130 (WP_047859679.1, 314 aa), AA314_RS40125 (WP_047859840.1, 329 aa), AA314_RS42070 (WP_047860130.1, 376 aa)
  2 D-alanine + ATP = D-alanyl-D-alanine + ADP + phosphate + H(+)
- Alr, Alanine racemase (COG0787; EC 5.1.1.1): AA314_RS04260 (WP_047854398.1, 401 aa)
  L-alanine = D-alanine
